Cell cycle organisation > mitosis and meiosis > sister chromatid separation > meiosis II spindle orientation
Sequoiadendron giganteum, MapMan bin assignment (PLAZA 5.0)

Identifier: 13.3.4.6
Parent bin: Cell cycle organisation > mitosis and meiosis > sister chromatid separation
Child terms with annotated genes: Cell cycle organisation > mitosis and meiosis > sister chromatid separation > meiosis II spindle orientation > regulatory protein (JASON) (1)

Cell cycle organisation > mitosis and meiosis > sister chromatid separation > meiosis II spindle orientation > regulatory protein (JASON) (1):
SEGI_31357
